Pathway: Bacterial secretion system - Hymenobacter yonginensis
KEGG pathway hyk03070
Organism: Hymenobacter yonginensis (Prokaryotes > Bacteria > Bacteroidota > Hymenobacter)
Projected from a reference pathway through KEGG orthologs, so not all of it need apply to this organism.
Class: Environmental Information Processing > Membrane transport

Gram-negative bacteria secrete a wide range of proteins whose functions include biogenesis of organelles, such as pilli and flagella, nutrient acquisition, virulence, and efflux of drugs and other toxins. Six distinct secretion systems have been shown to mediate protein export through the inner and outer membranes of Gram-negative bacteria. These pathways are highly conserved throughout the Gram-negative bacterial species. In Gram-positive bacteria, secreted proteins are commonly translocated across the single membrane by the Sec pathway or the two-arginine (Tat) pathway.

Genes:
- O9Z63_07625: TolC family protein [K12340]
- O9Z63_18485: TolC family protein [K12340]
- secDF (O9Z63_13395): protein translocase subunit SecDF [K12257]
- secE (O9Z63_14180): preprotein translocase subunit SecE [K03073]
- secG (O9Z63_08605): preprotein translocase subunit SecG [K03075]
- secY (O9Z63_14015): preprotein translocase subunit SecY [K03076]
- yajC (O9Z63_17800): preprotein translocase subunit YajC [K03210]
- yidC (O9Z63_11655): membrane protein insertase YidC [K03217]
- secA (O9Z63_13855): preprotein translocase subunit SecA [K03070; EC 7.4.2.8]
- ftsY (O9Z63_15870): signal recognition particle-docking protein FtsY [K03110]
- ffh (O9Z63_05370): signal recognition particle protein [K03106; EC 3.6.5.4]
- O9Z63_19775: twin-arginine translocase TatA/TatE family subunit [K03116]
- tatC (O9Z63_17080): twin-arginine translocase subunit TatC [K03118]
